Oxidative phosphorylation in Metschnikowia aff. pulcherrima

Class: Energy metabolism. Proteins placed by automatic annotation (unreviewed entries).

Other members. Genes: MPUL0C02800 (METSCH_C02800, A0A4P6XRC9), MPUL0C05630 (METSCH_C05630, A0A4P6XRP9), MPUL0C02790 (METSCH_C02790, A0A4V1AE83)
